# Protein biosynthesis > ribosome biogenesis > large ribosomal subunit (LSU) > LSU processome > pre-60S ribosomal subunit nuclear assembly > assembly factor (SMO4)

Organism: Setaria viridis
Source: MapMan bin assignment (PLAZA 5.0)

Genes assigned to this bin (1):
- LOC117848238 (ribosome biogenesis protein NOP53)

Identifier: 17.1.2.2.1.8
Parent bin: Protein biosynthesis > ribosome biogenesis > large ribosomal subunit (LSU) > LSU processome > pre-60S ribosomal subunit nuclear assembly
